Catalytic cycle of mammalian flavin-containing monooxygenases (FMOs)
Organism: Bos taurus. WikiPathways WP688.
This pathway was inferred from Homo sapiens pathway WP688.gpml (WP688_r141041) with a 100.0% conversion rate.
Classified as: cellular detoxification pathway

Flavin-containing monooxygenases are a group of enzymes that catalyze the oxygenation of substrates, mostly soft nucleophiles via the cofactor flavin. In the catalytic cycle, FMO binds to NADPH and to FAD, causing the reduction of FAD to FADH2. Next, molecular oxygen binds to the complex and is reduced to a hydroperoxide form, called 4a-hydroperoxyflavin. This complex is stable in the absence of a substrate. When a substrate is present, the distal O-atom of the complex is transferred to the substrate yielding an oxygenated product and leaving the flavincomplex 4a-hydroxyflavin that breaks down releasing water. At the end of the cycle, NADP+ is released resulting in FAD as the flavin form to start a next cycle.  
In contrast to cytochrome P450 enzymes, FMOs are generally not induced or inhibited by xenobiotic substances. The five human FMOs are tissue specific: FMO1 is present in the human fetal liver and the adult kidney, FMO2 is present in the lung and FMO3 is present in the adult liver.

Steps of the pathway (the order is not curated; it follows the arrows of the diagram):
1. Substrate leads to Substrate-O
2. O₂ -- NADP+:FAD-OOH complex
3. NADP+:FAD-OOH complex leads to NADP+:FAD-OH complex (promoted by FMO2:FMO3:FMO1:FMO5:FMO4 complex)
4. NADP+:FAD-OH complex leads to H₂O
5. NADP+:FAD-OH complex leads to NADP+:FAD complex (promoted by FMO2:FMO3:FMO1:FMO5:FMO4 complex)
6. NADP+:FAD complex leads to NADP+
7. NADP+:FAD complex leads to FAD (promoted by FMO2:FMO3:FMO1:FMO5:FMO4 complex)
8. FAD leads to NADP+:FADH2 complex (promoted by FMO2:FMO3:FMO1:FMO5:FMO4 complex)
9. NADP+:FADH2 complex leads to NADP+:FAD-OOH complex (promoted by FMO2:FMO3:FMO1:FMO5:FMO4 complex)
10. NADP+:FADH2 complex -- NADPH
11. H⁺ -- NADP+:FADH2 complex

Gene products (5): FMO2, FMO3, FMO1, FMO5, FMO4

Small molecules: H₂O (HMDB0002111), NADP+ (HMDB0000217), O₂ (HMDB0001377), FAD-OH (PubChem-compound 4369241), NADPH (HMDB0000221), FAD (HMDB0001248), FADH2 (CHEBI:17877), FAD-OOH, H⁺ (CHEBI:15378)

Diagram labels: Endoplasmic reticulum
Notes on components:
- FAD-OOH: Hydroperoxyflavone
References:
- Poulsen LL et al. (1995) Multisubstrate flavin-containing monooxygenases: applications of mechanism to specificity. Chem Biol Interact. PMID 7720105
- Cashman JR (2005) Some distinctions between flavin-containing and cytochrome P450 monooxygenases. Biochem Biophys Res Commun. PMID 16112078
- Krueger SK et al. (2005) Mammalian flavin-containing monooxygenases: structure/function, genetic polymorphisms and role in drug metabolism. Pharmacol Ther. PMID 15922018
- Hines RN et al. (1994) The mammalian flavin-containing monooxygenases: molecular characterization and regulation of expression. Toxicol Appl Pharmacol. PMID 8128486
- Ziegler DM (1990) Flavin-containing monooxygenases: enzymes adapted for multisubstrate specificity. Trends Pharmacol Sci. PMID 2203193
- Elfarra AA et al. (2005) Potential roles of flavin-containing monooxygenases in sulfoxidation reactions of l-methionine, N-acetyl-l-methionine and peptides containing l-methionine. Biochim Biophys Acta. PMID 15680226
- Phillips IR et al. (2008) Flavin-containing monooxygenases: mutations, disease and drug response. Trends Pharmacol Sci. PMID 18423897
- Cashman JR et al. (2006) Human flavin-containing monooxygenases. Annu Rev Pharmacol Toxicol. PMID 16402899